One subsystem of AGORA2 Arcobacter butzleri ED 1, a genome-scale metabolic model of Arcobacter butzleri ED 1, version 2.01: 8 reactions and 15 genes.

1. Formate Dehydrogenase, EC 1.2.1.2
   Formate + Nicotinamide adenine dinucleotide → Carbon dioxide + Nicotinamide adenine dinucleotide - reduced  (cytosol)
   Genes: ABED_RS07075

2. (S)-2-Hydroxy-acid:oxygen 2-oxidoreductase
   O2 + (S)-2-Hydroxy acid ⇌ 2-Oxocarboxylate + Hydrogen peroxide  (cytosol)
   Genes: ABED_RS08525

3. Phosphoglycolate Phosphatase, EC 3.1.3.18
   2-phosphonatoglycolate(3-) + Water → glycolate + hydrogenphosphate  (cytosol)
   Genes: ABED_RS00485 or ABED_RS10025

4. Glycolate oxidase, EC 1.1.3.15
   glycolate + O2 → glyoxylate + Hydrogen peroxide  (cytosol)
   Genes: ABED_RS08525

5. Glyoxylate Oxidase
   glyoxylate + Water + Nicotinamide adenine dinucleotide → 2 proton + Nicotinamide adenine dinucleotide - reduced + oxalate(2-)  (cytosol)
   Genes: WP_014468167.1 or WP_014469408.1 or ABED_RS01805

6. Glyoxylate:NADP+ oxidoreductase (CoA-oxalylating)
   Coenzyme A + glyoxylate + Nicotinamide adenine dinucleotide phosphate ⇌ Nicotinamide adenine dinucleotide phosphate - reduced + oxalyl-CoA  (cytosol)
   Genes: WP_004511367.1_B or WP_014468988.1 or WP_014468999.1 or WP_014469000.1 or WP_004509731.1 or WP_004511367.1_A or WP_041650891.1

7. tartronate semialdehyde reductase irreversible
   2-Hydroxy-3-oxopropanoate + proton + Nicotinamide adenine dinucleotide - reduced → D-glycerate + Nicotinamide adenine dinucleotide  (cytosol)
   Genes: ABED_RS06660 or ABED_RS06660

8. tartronate semialdehyde reductase, NADP, EC 1.1.1.60
   2-Hydroxy-3-oxopropanoate + proton + Nicotinamide adenine dinucleotide phosphate - reduced ⇌ D-glycerate + Nicotinamide adenine dinucleotide phosphate  (cytosol)
   Genes: ABED_RS06660 or ABED_RS06660

Subsystem: Glyoxylate and dicarboxylate metabolism